Amino sugar and nucleotide sugar metabolism in Pseudolactococcus plantarum NBRC 100936
Subsystem of 1348632.3 (emmamglass/ProbioticsAndWomensHealth), a genome-scale metabolic model of Pseudolactococcus plantarum NBRC 100936. It holds 15 reactions and 14 genes.
The model file names no subsystems; reactions are grouped by the subsystem or pathway that their identifiers have in BiGG, VMH, KEGG or MetaCyc, so a group may be only a fragment of its pathway.
Identifiers like lpk:LACPI_0928 are KEGG genes, often of other species, which seem to stand in for this genome's matching genes.

- Chitobiose + H2O ⇌ 2 N-Acetyl-beta-D-glucosamine in the cytosol. chitobiose N-acetylglucosaminohydrolase (EC 3.2.1.52), encoded by lpk:LACPI_0928 or rbar:AWN76_000305.
- UDP-L-Ara4FN + H+ + Undecaprenylphosphate ⇌ Undecaprenyl phosphate alpha-L-Ara4FN + UDP in the cytosol. Udp-4-Deoxy-4-Formamido-L-Arabinose:Undecaprenyl-Phosphate 4-Deoxy-4-Formamido-L-Arabinosyltransferase (EC 2.4.2.-, 2.7.8.30), encoded by mhg:MHY_03960.
- N-Acetylneuraminate 9-phosphate + H2O → 5-acetamido-3,5-dideoxy-D-glycero-beta-D-galacto-non-2-ulopyranosonate + Phosphate in the cytosol. N-Acetylneuraminate 9-phosphate phosphohydrolase (EC 3.1.3.29), encoded by vaf:D1115_14935.
- NADP + UDP-MurNAc ⇌ UDP-N-acetylglucosamine enolpyruvate + NADPH + H+ in the cytosol. UDP-N-acetylmuramate:NADP+ oxidoreductase (EC 1.1.1.158, 1.3.1.98), encoded by lpk:LACPI_1257.
- UDP-MurNAc + NAD ⇌ NADH + H+ + UDP-N-acetylglucosamine enolpyruvate in the cytosol. UDP-N-acetylmuramate:NADP+ oxidoreductase (EC 1.1.1.158, 1.3.1.98), encoded by lpk:LACPI_1257.
- 2-acetamido-3-O-[(1R)-1-carboxylatoethyl]-2-deoxy-6-O-phosphonato-beta-D-glucopyranose + H2O ⇌ D-Lactate + N-Acetyl-D-glucosamine 6-phosphate in the cytosol. N-Acetylmuramate 6-Phosphate Hydro-Lyase (N-Acetyl-D-Glucosamine 6-Phosphate Forming) (EC 4.2.1.126), encoded by lrn:CMV25_09405.
- N-Acetyl-D-glucosamine 6-phosphate + H2O ⇌ D-Glucosamine phosphate + Acetate in the cytosol. N-Acetyl-D-glucosamine-6-phosphate amidohydrolase (EC 3.5.1.25), encoded by lpk:LACPI_1268.
- H2O + D-Glucosamine phosphate ⇌ NH3 + 6-O-phosphonato-beta-D-fructofuranose in the cytosol. D-Glucosamine-6-Phosphate Aminohydrolase (Ketol Isomerizing) (EC 3.5.99.6), encoded by lpk:LACPI_1537.
- Acetyl-CoA + D-Glucosamine phosphate → CoA + H+ + N-Acetyl-D-glucosamine 6-phosphate in the cytosol. Glucosamine-Phosphate N-Acetyltransferase (EC 2.3.1.4), encoded by nin:NADRNF5_1641.
- N-Acetyl-D-glucosamine 6-phosphate ⇌ N-Acetylmannosamine 6-phosphate in the cytosol. N-Acetyl-D-glucosamine 6-phosphate 2-epimerase (EC 5.1.3.9), encoded by plp:Ple7327_1752.
- D-Glucosamine phosphate ⇌ D-Glucosamine1-phosphate in the cytosol. Phosphoglucosamine Mutase (EC 5.4.2.10), encoded by lpk:LACPI_0663.
- D-Glucosamine1-phosphate + Acetyl-CoA → CoA + H+ + N-Acetyl-D-glucosamine1-phosphate in the cytosol. Glucosamine-1-Phosphate N-Acetyltransferase (EC 2.3.1.157), encoded by lpk:LACPI_2056.
- N-Acetyl-D-glucosamine1-phosphate + UTP ⇌ PPi + UDP-N-acetylglucosamine in the cytosol. Udp-N-Acetylglucosamine Diphosphorylase (EC 2.7.7.23), encoded by lpk:LACPI_2056.
- UDP-N-acetylglucosamine + Phosphoenolpyruvate → UDP-N-acetylglucosamine enolpyruvate + Phosphate in the cytosol. Phosphoenolpyruvate:Udp-N-Acetyl-D-Glucosamine 1-Carboxyvinyl-Transferase (EC 2.5.1.7), encoded by lrn:CMV25_03805 or lpk:LACPI_1679.
- UDP-N-acetylglucosamine ⇌ UDP-N-acetyl-D-mannosamine in the cytosol. UDP-N-acetyl-D-glucosamine 2-epimerase (EC 5.1.3.14), no gene assigned.